Organism: Cucumis sativus L.
Source: MapMan bin assignment (PLAZA 5.0)

Salvage phytyl-diphosphate (1):
CsaV3_4G008250

Isochorismate synthase (1):
CsaV3_1G002150

Multifunctional protein (1):
CsaV3_5G033620

2-succinylbenzoate:CoA ligase (1):
CsaV3_6G052370

1,4-dihydroxy-2-naphthoyl-CoA synthase (1):
CsaV3_5G031500

1,4-dihydroxy-2-naphthoyl-CoA thioesterase (2):
CsaV3_3G015650, CsaV3_3G015670

1,4-dihydroxy-2-naphtoate-phytyltransferase (1):
CsaV3_7G006740

2-phytyl-1,4-naphthoquinone methyltransferase (1):
CsaV3_2G024810

MapMan bin: Coenzyme metabolism > phylloquinone biosynthesis
Identifier: 7.14
Parent bin: Coenzyme metabolism
Child terms with annotated genes: Coenzyme metabolism > phylloquinone biosynthesis > salvage phytyl-diphosphate biosynthesis (1); Coenzyme metabolism > phylloquinone biosynthesis > isochorismate synthase (ICS) (1); Coenzyme metabolism > phylloquinone biosynthesis > multifunctional phylloquinone biosynthesis protein (PHYLLO) (1); Coenzyme metabolism > phylloquinone biosynthesis > 2-succinylbenzoate:CoA ligase (MenE) (1); Coenzyme metabolism > phylloquinone biosynthesis > 1,4-dihydroxy-2-naphthoyl-CoA synthase (MenB/DHNS) (1); Coenzyme metabolism > phylloquinone biosynthesis > 1,4-dihydroxy-2-naphthoyl-CoA thioesterase (MenH/DHNAT) (2); Coenzyme metabolism > phylloquinone biosynthesis > 1,4-dihydroxy-2-naphtoate-phytyltransferase (MenA/ABC4) (1); Coenzyme metabolism > phylloquinone biosynthesis > 2-phytyl-1,4-naphthoquinone methyltransferase (MenG) (1)
